FMN biosynthesis in Anaerovibrio lipolyticus

Class: Cofactor biosynthesis. Proteins placed by automatic annotation (unreviewed entries).

Sub-pathway: FMN from riboflavin (ATP route)
Step 1 of 1: riboflavin kinase (EC 2.7.1.26); FAD synthase (EC 2.7.7.2). Genes: NZ47_09940 (A0A0B2JY01)
  riboflavin + ATP = FMN + ADP + H(+) [RHEA:14357]
  FMN + ATP + H(+) = FAD + diphosphate [RHEA:17237]
